L-aspartate biosynthesis

Organism: Zea mays B73
Source: MaizeGDB_E2P2_B73 E2P2 pathway table (computationally predicted pathway/genome database)

Identifier: ASPARTATESYN-PWY
Synonyms: L-aspartate biosynthesis and degradation
Pathway class: L-aspartate Biosynthesis
Linked pathways: L-aspartate -> L-homoserine biosynthesis -> NAD de novo biosynthesis I (from aspartate) -> Amino Acid Biosynthesis -> phosphopantothenate biosynthesis I; oxaloacetate -> TCA cycle I (prokaryotic)
Evidence in the reference record: experimental

Summary (from the reference record of this pathway):
In addition to be a building block for protein synthesis, aspartate, along with glutamate, glutamine, and asparagine are used to transport nitrogen through out the plant, and they represent 70% total free amino acids in Arabidopsis. Nitrogen is first assimilated from the soil into glutamine and glutamate via glutamine synthetase and glutamate synthase, and later into aspartate and asparagine via aspartate aminotransferase and asparagine synthetase. There are six genes in Arabidopsis that encode aspartate aminotransferase, two for the cytosolic isoform (ASP2 and ASP4), two (ASP5 and AtAAT) for the chloroplast, one (ASP1) for mitochondrial, and one (ASP3) for peroxisomal. ASP2 encodes the major cytosolic isoform. It is responsible for synthesizing the bulk of aspartate in the light, which supplies the precursor for asparagine synthesis in the dark[PMID 12068109]. The chloroplast, mitochondrial and peroxisomal isoforms, along with malate dehydrogenase, are predicted to be involved in shuttling reducing powers (NADH) between subcellular compartments via the malate-aspartate shuttle[PMID 16623902].

Reaction steps:
1. oxaloacetate + L-glutamate <=> L-aspartate + 2-oxoglutarate (EC 2.6.1.1; ASPAMINOTRANS-RXN)
   enzyme: aspartate transaminase, encoded by Zm00001eb146400, Zm00001eb152450, Zm00001eb238900, Zm00001eb257910, Zm00001eb348660

Genes (5): Zm00001eb146400, Zm00001eb152450, Zm00001eb238900, Zm00001eb257910, Zm00001eb348660
